# 6 > 1 > 1 > 7

Organism: Solanum tuberosum
Source: MapMan bin assignment (Mercator4 v7, UniTato)

Genes assigned to this bin (1):
- Soltu.DM.01G029050

Identifier: 6.1.1.7
Parent bin: Nucleotide metabolism > purines > ribonucleotide (RN) anabolism
